Pathway: Lysine degradation - Ampullimonas aquatilis
KEGG pathway aaqa00310
Organism: Ampullimonas aquatilis (Prokaryotes > Bacteria > Betaproteobacteria > Ampullimonas)
Projected from a reference pathway through KEGG orthologs, so not all of it need apply to this organism.
Only part of this genome's gene assignments is listed here.
Class: Metabolism > Amino acid metabolism

Reactions
- [Dihydrolipoyllysine-residue succinyltransferase] S-glutaryldihydrolipoyllysine => Glutaryl-CoA. Glutaryl-CoA + Enzyme N6-(dihydrolipoyl)lysine <=> CoA + [Dihydrolipoyllysine-residue succinyltransferase] S-glutaryldihydrolipoyllysine (R02571, EC 2.3.1.61). Catalysed by 2-oxoglutarate dehydrogenase E2 component (dihydrolipoamide succinyltransferase): odhB (ACMYR3_11810).
- Enzyme N6-(dihydrolipoyl)lysine => Enzyme N6-(lipoyl)lysine. Enzyme N6-(dihydrolipoyl)lysine + NAD+ <=> Enzyme N6-(lipoyl)lysine + NADH + H+ (R07618, EC 1.8.1.4). Catalysed by dihydrolipoyl dehydrogenase: lpdA (ACMYR3_05450).
